One subsystem of EMBL GEMs Dehalococcoides mccartyi 195, a genome-scale metabolic model of Dehalococcoides mccartyi 195: 9 reactions and 7 genes.
The model file names no subsystems; reactions are grouped by the subsystem or pathway that their identifiers have in BiGG, VMH, KEGG or MetaCyc, so a group may be only a fragment of its pathway.

1. Acetylornithine deacetylase, EC 3.5.1.14, 3.5.1.16
   N2-Acetyl-L-ornithine + H2O → Acetate + L Ornithine  (cytosol)

2. Ornithine carbamoyltransferase, EC 2.1.3.3
   Carbamoyl phosphate + L Ornithine ⇌ L-Citrulline + H+ + Phosphate  (cytosol)
   Genes: argF [WP_010937080_1]

3. Ornithine transacetylase, EC 2.3.1.35
   N2-Acetyl-L-ornithine + L-Glutamate ⇌ N-Acetyl-L-glutamate + L Ornithine  (cytosol)
   Genes: argJ [WP_010936945_1]

4. Dihydroxy acid dehydratase  2 3 dihydroxy 3 methylpentanoate
   (R)-2,3-Dihydroxy-3-methylpentanoate → H2O + R 2 Oxo 3 methylpentanoate  (cytosol)
   Genes: ilvD [WP_010936562_1]

5. Isoleucine dehydrogenase, EC 1.4.1.20, 1.4.1.9
   H2O + L-Isoleucine + NAD+ ⇌ H+ + NADH + Ammonium + R 2 Oxo 3 methylpentanoate  (cytosol)

6. Imidazole glycerol 3 phosphate synthase, EC 2.4.2.-, 4.1.3.-, 4.3.2.
   L-Glutamine + 5-[(5-phospho-1-deoxyribulos-1-ylamino)methylideneamino]-1-(5-phosphoribosyl)imidazole-4-carboxamide → 5-Amino-1-(5-Phospho-D-ribosyl)imidazole-4-carboxamide + D-erythro-1-(Imidazol-4-yl)glycerol 3-phosphate + L-Glutamate + 2 H+  (cytosol)
   Genes: hisF [WP_010936822_1]

7. Imidazoleglycerol phosphate dehydratase, EC 4.2.1.19
   D-erythro-1-(Imidazol-4-yl)glycerol 3-phosphate + H+ → H2O + 3-(Imidazol-4-yl)-2-oxopropyl phosphate  (cytosol)
   Genes: hisB [WP_010936570_1]

8. Phosphoribosyl AMP cyclohydrolase, EC 3.5.4.19
   H+ + H2O + 1-(5-Phosphoribosyl)-AMP → 1-(5-Phosphoribosyl)-5-[(5-phosphoribosylamino)methylideneamino]imidazole-4-carboxamide  (cytosol)
   Genes: hisI [WP_010937017_1]

9. 2 keto 4 methylthiobutyrate transamination
   L-Aspartate + 2-keto-4-methylthiobutyrate → L-Methionine + Oxaloacetate  (cytosol)
   Genes: DET_RS03860 [WP_010936475_1]

Subsystem: Amino acids and related molecules